Biosynthesis of unsaturated fatty acids in Mycobacterium farcinogenes
Subsystem of 1802.11 (emmamglass/ProbioticsAndWomensHealth), a genome-scale metabolic model of Mycobacterium farcinogenes. It holds 5 reactions and 60 genes.
The model file names no subsystems; reactions are grouped by the subsystem or pathway that their identifiers have in BiGG, VMH, KEGG or MetaCyc, so a group may be only a fragment of its pathway.
The model names genes by KEGG entries, such as myn:MyAD_02420. These are probably homologs, not this organism's own genes.

reaction | equation | compartment | EC | gene rule | PMID
rxn07573 | 3-Oxostearoyl-CoA + NADPH + H+ ⇌ 3-Hydroxystearoyl-CoA + NADP | cytosol | 1.1.1.- | myn:MyAD_02420 or pko:PKOR_18575 or myv:G155_18785 or myv:G155_10750 or mdn:JT25_008925 or ndk:I601_3219 or acti:UA75_22775 or amd:AMED_4941 or rer:RER_50700 or myv:G155_02640 or mmar:MODMU_1763 or myv:G155_26330 or ssan:NX02_03085 or mgro:FZ046_26285 or erz:ER308_18280 or cnc:CNE_1c07490 or myv:G155_20790 or hht:F506_02660 or myv:G155_10625 or shv:AAT16_01780 or mye:AB431_20735 or pyg:AWM70_19180 or cthm:CFE_0983 or pzh:CX676_07525 or salt:AO058_12060 or mav:MAV_2709 or dwd:DSCW_59060 or myv:G155_04190 or pmad:BAY61_29100 or myv:G155_20720 or myv:G155_22760 or mvz:myaer102_46110 or jeo:JMA_08720 or sacg:FDZ84_06455 or rul:UC8_13170 or mfj:MFLOJ_07270 or rer:RER_51740 or deu:DBW_1820 or amn:RAM_07280 or anh:A6F65_02134 or ddr:Deide_05550 or dwd:DSCW_59070 or mei:Msip34_2478 or cau:Caur_3262 or myv:G155_01485 or tbi:Tbis_2524 or mmar:MODMU_3424 or myv:G155_05125 or bfx:BC359_14715 or rbar:AWN76_000025 or rrz:CS378_14535 or myv:G155_01120 or myv:G155_09905 or dex:HWD60_05625 or mkn:MKAN_15770 or coh:EAV92_18550 or ndk:I601_0570 | -
rxn07725 | (6Z,9Z,12Z,15Z,18Z,21Z)-3-Hydroxytetracosahexa-6,9,12,15,18,21- enoyl-CoA ⇌ (2E,6Z,9Z,12Z,15Z,18Z,21Z)-Tetracosahepta-2,6,9,12,15,18,21-enoyl- CoA + H2O | cytosol | 4.2.1.- | myv:G155_05695 | -
rxn07724 | (2E,6Z,9Z,12Z,15Z,18Z,21Z)-Tetracosahepta-2,6,9,12,15,18,21-enoyl- CoA + FADH2 → (6Z,9Z,12Z,15Z,18Z,21Z)-Tetracosahexaenoyl-CoA + FAD | cytosol | 1.3.3.6 | myv:G155_19035 or cdo:CDOO_09020 | -
rxn07741 | (6Z,9Z,12Z,15Z,18Z)-3-Hydroxytetracosapenta-6,9,12,15,18-enoyl-CoA ⇌ (2E,6Z,9Z,12Z,15Z,18Z)-Tetracosahexa-2,6,9,12,15,18-enoyl-CoA + H2O | cytosol | 4.2.1.- | myv:G155_05695 | -
rxn07740 | (2E,6Z,9Z,12Z,15Z,18Z)-Tetracosahexa-2,6,9,12,15,18-enoyl-CoA + FADH2 → (6Z,9Z,12Z,15Z,18Z)-Tetracosapentaenoyl-CoA + FAD | cytosol | 1.3.3.6 | myv:G155_19035 or cdo:CDOO_09020 | -

Genes: myn:MyAD_02420, pko:PKOR_18575, myv:G155_18785, myv:G155_10750, mdn:JT25_008925, ndk:I601_3219, acti:UA75_22775, amd:AMED_4941, rer:RER_50700, myv:G155_02640, mmar:MODMU_1763, myv:G155_26330, ssan:NX02_03085, mgro:FZ046_26285, erz:ER308_18280, cnc:CNE_1c07490, myv:G155_20790, hht:F506_02660, myv:G155_10625, shv:AAT16_01780, mye:AB431_20735, pyg:AWM70_19180, cthm:CFE_0983, pzh:CX676_07525, salt:AO058_12060, mav:MAV_2709, dwd:DSCW_59060, myv:G155_04190, pmad:BAY61_29100, myv:G155_20720, myv:G155_22760, mvz:myaer102_46110, jeo:JMA_08720, sacg:FDZ84_06455, rul:UC8_13170, mfj:MFLOJ_07270, rer:RER_51740, deu:DBW_1820, amn:RAM_07280, anh:A6F65_02134, ddr:Deide_05550, dwd:DSCW_59070, mei:Msip34_2478, cau:Caur_3262, myv:G155_01485, tbi:Tbis_2524, mmar:MODMU_3424, myv:G155_05125, bfx:BC359_14715, rbar:AWN76_000025, rrz:CS378_14535, myv:G155_01120, myv:G155_09905, dex:HWD60_05625, mkn:MKAN_15770, coh:EAV92_18550, ndk:I601_0570, myv:G155_05695, myv:G155_19035, cdo:CDOO_09020